Limonene and pinene degradation - Tardiphaga robiniae
KEGG pathway trb00903
Organism: Tardiphaga robiniae (Prokaryotes > Bacteria > Alphaproteobacteria > Tardiphaga)
Derived from the reference map by orthology, which does not show that the pathway is active here.
Class: Metabolism > Metabolism of terpenoids and polyketides

## Reactions
  (3S,6R)-6-Isopropenyl-3-methyl-2-oxo-oxepanone => (5R)-6-Hydroxy-5-isopropenyl-2-methylhexanoate. (3S,6R)-6-Isopropenyl-3-methyl-2-oxo-oxepanone + H2O <=> (5R)-6-Hydroxy-5-isopropenyl-2-methylhexanoate (R06391, EC 3.1.1.83). Catalysed by epsilon-lactone hydrolase: HB776_30620.
  (4R,7R)-4-Isopropenyl-7-methyl-2-oxo-oxepanone => (3R)-6-Hydroxy-3-isopropenyl-heptanoate. (4R,7R)-4-Isopropenyl-7-methyl-2-oxo-oxepanone + H2O <=> (3R)-6-Hydroxy-3-isopropenyl-heptanoate (R06390, EC 3.1.1.83). Catalysed by epsilon-lactone hydrolase: HB776_30620.
  Perillyl aldehyde => Perillic acid. Perillyl aldehyde + H2O + NAD+ <=> Perillic acid + NADH + H+ (R06366, EC 1.2.1.3). Catalysed by aldehyde dehydrogenase (NAD+): HB776_03865, HB776_00915.
  (3S,6S)-6-Isopropenyl-3-methyl-2-oxo-oxepanone => (5S)-6-Hydroxy-5-isopropenyl-2-methylhexanoate. (3S,6S)-6-Isopropenyl-3-methyl-2-oxo-oxepanone + H2O <=> (5S)-6-Hydroxy-5-isopropenyl-2-methylhexanoate (R06393, EC 3.1.1.83). Catalysed by epsilon-lactone hydrolase: HB776_30620.
  (4S,7R)-4-Isopropenyl-7-methyl-2-oxo-oxepanone => (3S)-6-Hydroxy-3-isopropenyl-heptanoate. (4S,7R)-4-Isopropenyl-7-methyl-2-oxo-oxepanone + H2O <=> (3S)-6-Hydroxy-3-isopropenyl-heptanoate (R06392, EC 3.1.1.83). Catalysed by epsilon-lactone hydrolase: HB776_30620.
  (R)-Limonene => Limonene-1,2-epoxide. (R)-Limonene + NADH + Oxygen + H+ <=> Limonene-1,2-epoxide + NAD+ + H2O (R06398, EC 1.14.13.107). Catalysed by limonene 1,2-monooxygenase: HB776_22705.
  (S)-Limonene => (4S)-Limonene-1,2-epoxide. (S)-Limonene + NADH + H+ + Oxygen <=> (4S)-Limonene-1,2-epoxide + NAD+ + H2O (R09385, EC 1.14.13.107). Catalysed by limonene 1,2-monooxygenase: HB776_22705.
  (S)-Limonene => (4S)-Limonene-1,2-epoxide. (S)-Limonene + NADPH + Oxygen + H+ <=> (4S)-Limonene-1,2-epoxide + NADP+ + H2O (R09389, EC 1.14.13.107). Catalysed by limonene 1,2-monooxygenase: HB776_22705.
  (R)-Limonene => Limonene-1,2-epoxide. (R)-Limonene + NADPH + Oxygen + H+ <=> Limonene-1,2-epoxide + NADP+ + H2O (R09393, EC 1.14.13.107). Catalysed by limonene 1,2-monooxygenase: HB776_22705.
